Ubiquinone biosynthesis in Prolemur simus

Class: Cofactor biosynthesis. Proteins placed by automatic annotation (unreviewed entries).

Member: 4-hydroxybenzoate polyprenyltransferase (EC 2.5.1.39). Genes: COQ2 (A0A8C9A9M3)
  an all-trans-polyprenyl diphosphate + 4-hydroxybenzoate = a 4-hydroxy-3-(all-trans-polyprenyl)benzoate + diphosphate [RHEA:44504]
  all-trans-decaprenyl diphosphate + 4-hydroxybenzoate = 4-hydroxy-3-(all-trans-decaprenyl)benzoate + diphosphate [RHEA:44564]
  all-trans-nonaprenyl diphosphate + 4-hydroxybenzoate = 4-hydroxy-3-(all-trans-nonaprenyl)benzoate + diphosphate [RHEA:17709]
Member: 4-hydroxybenzoate polyprenyltransferase (EC 2.5.1.39). Genes: UBIAD1 (A0A8C9ARD0)
  all-trans-decaprenyl diphosphate + 4-hydroxybenzoate = 4-hydroxy-3-(all-trans-decaprenyl)benzoate + diphosphate [RHEA:44564]
  menadiol + (2E,6E,10E)-geranylgeranyl diphosphate = menaquinol-4 + diphosphate [RHEA:74083]
Member: 2-methoxy-6-polyprenyl-1,4-benzoquinol methylase (EC 2.1.1.201). Genes: COQ5 (A0A8C8YDM7)
  2-methoxy-6-(all-trans-decaprenyl)benzene-1,4-diol + S-adenosyl-L-methionine = 5-methoxy-2-methyl-3-(all-trans-decaprenyl)benzene-1,4-diol + S-adenosyl-L-homocysteine + H(+) [RHEA:44764]
Member: 3-demethoxyubiquinol 3-hydroxylase (EC 1.14.99.60). Genes: COQ7 (A0A8C8ZP50)
  a 5-methoxy-2-methyl-3-(all-trans-polyprenyl)benzene-1,4-diol + AH2 + O2 = a 3-demethylubiquinol + A + H2O [RHEA:50908]
Member: 3-demethylubiquinol 3-O-methyltransferase (EC 2.1.1.64); polyprenyldihydroxybenzoate methyltransferase (EC 2.1.1.114). Genes: COQ3 (A0A8C8Z0H5)
  a 3-demethylubiquinone + S-adenosyl-L-methionine = a ubiquinone + S-adenosyl-L-homocysteine [RHEA:81215]
  3-demethylubiquinol-10 + S-adenosyl-L-methionine = ubiquinol-10 + S-adenosyl-L-homocysteine + H(+) [RHEA:44412]
  3,4-dihydroxy-5-(all-trans-decaprenyl)benzoate + S-adenosyl-L-methionine = 4-hydroxy-3-methoxy-5-(all-trans-decaprenyl)benzoate + S-adenosyl-L-homocysteine + H(+) [RHEA:44492]
Member: 4-hydroxy-3-polyprenylbenzoate 5-hydroxylase (EC 1.14.15.45); 2-methoxy-6-polyprenylphenol 4-hydroxylase (EC 1.14.15.46). Genes: COQ6 (A0A8C9DPJ6)
  4-hydroxy-3-(all-trans-decaprenyl)benzoate + 2 reduced [2Fe-2S]-[ferredoxin] + O2 + 2 H(+) = 3,4-dihydroxy-5-(all-trans-decaprenyl)benzoate + 2 oxidized [2Fe-2S]-[ferredoxin] + H2O [RHEA:81259]
  2-methoxy-6-(all-trans-decaprenyl)phenol + 2 reduced [2Fe-2S]-[ferredoxin] + O2 + 2 H(+) = 2-methoxy-6-(all-trans-decaprenyl)benzene-1,4-diol + 2 oxidized [2Fe-2S]-[ferredoxin] + H2O [RHEA:81295]
Member: 4-hydroxy-3-methoxy-5-polyprenylbenzoate decarboxylase (EC 4.1.1.130). Genes: COQ4 (A0A8C8YZP0)
  4-hydroxy-3-methoxy-5-(all-trans-decaprenyl)benzoate + H(+) = 2-methoxy-6-(all-trans-decaprenyl)phenol + CO2 [RHEA:81275]
Other members. Genes: COQ8A (A0A8C8YS71), COQ9 (A0A8C8ZU20)
